Pathway: Amino sugar and nucleotide sugar metabolism - Ooceraea biroi (clonal raider ant)
KEGG pathway obo00520
Organism: Ooceraea biroi (clonal raider ant) (Eukaryotes > Animals > Insects > Hymenoptera)
The steps and any description are KEGG's general ones. This genome's genes are matched to them by orthology.
Class: Metabolism > Glycan biosynthesis and metabolism

UDP-GlcNAc biosynthesis, eukaryotes, Fru-6P => UDP-GlcNAc (module M00892, complete in this genome):
1. D-Fructose 6-phosphate => D-Glucosamine 6-phosphate. L-Glutamine + D-Fructose 6-phosphate <=> L-Glutamate + D-Glucosamine 6-phosphate (R00768, EC 2.6.1.16). Catalysed by glutamine---fructose-6-phosphate transaminase (isomerizing): Gfat2 (105281402).
2. D-Glucosamine 6-phosphate => N-Acetyl-D-glucosamine 6-phosphate. Acetyl-CoA + D-Glucosamine 6-phosphate <=> CoA + N-Acetyl-D-glucosamine 6-phosphate (R02058, EC 2.3.1.4). Catalysed by glucosamine-phosphate N-acetyltransferase: Gnpnat (105288020).
3. N-Acetyl-D-glucosamine 6-phosphate <=> N-Acetyl-alpha-D-glucosamine 1-phosphate (R08193, EC 5.4.2.3). Catalysed by phosphoacetylglucosamine mutase: nst (105286971).
4. N-Acetyl-alpha-D-glucosamine 1-phosphate => UDP-N-acetyl-alpha-D-glucosamine. UTP + N-Acetyl-alpha-D-glucosamine 1-phosphate <=> Diphosphate + UDP-N-acetyl-alpha-D-glucosamine (R00416, EC 2.7.7.23). Catalysed by UDP-N-acetylglucosamine/UDP-N-acetylgalactosamine diphosphorylase: mmy (105277565).

UDP-Glc biosynthesis, Glc => UDP-Glc (module M00549, complete in this genome):
1. alpha-D-Glucose => alpha-D-Glucose 6-phosphate. ATP + alpha-D-Glucose <=> ADP + alpha-D-Glucose 6-phosphate (R01786, EC 2.7.1.1). Catalysed by hexokinase: 105275433, Hex-A (105281065).
2. alpha-D-Glucose 6-phosphate <=> D-Glucose 1-phosphate. D-Glucose 1-phosphate <=> alpha-D-Glucose 6-phosphate (R00959, EC 5.4.2.2). Catalysed by phosphoglucomutase: Pgm1 (105281053); phosphoglucomutase / phosphopentomutase: Pgm2a (105280408).
3. D-Glucose 1-phosphate <=> UDP-glucose. UTP + D-Glucose 1-phosphate <=> Diphosphate + UDP-glucose (R00289, EC 2.7.7.9). Catalysed by UTP--glucose-1-phosphate uridylyltransferase: UGP (105284847).

GDP-Man biosynthesis, Man => GDP-Man (module M01015, complete in this genome):
1. D-Mannose => D-Mannose 6-phosphate. ATP + D-Mannose <=> ADP + D-Mannose 6-phosphate (R01326, EC 2.7.1.1). Catalysed by hexokinase: 105275433, Hex-A.
2. D-Mannose 6-phosphate <=> D-Mannose 1-phosphate (R01818, EC 5.4.2.8). Catalysed by phosphomannomutase: Pmm2 (105279541).
3. D-Mannose 1-phosphate <=> GDP-mannose. GTP + D-Mannose 1-phosphate <=> Diphosphate + GDP-mannose (R00885, EC 2.7.7.13). Catalysed by mannose-1-phosphate guanylyltransferase: Gmppb (105277562), Gmppa (105280523).

UDP-Gal biosynthesis, Gal => UDP-Gal (module M00554, complete in this genome):
1. alpha-D-Galactose => alpha-D-Galactose 1-phosphate. ATP + alpha-D-Galactose <=> ADP + alpha-D-Galactose 1-phosphate (R01092, EC 2.7.1.6). Catalysed by galactokinase: 105278423.
2. alpha-D-Galactose 1-phosphate <=> UDP-alpha-D-galactose. UDP-glucose + alpha-D-Galactose 1-phosphate <=> D-Glucose 1-phosphate + UDP-alpha-D-galactose (R00955, EC 2.7.7.12). Catalysed by UDPglucose--hexose-1-phosphate uridylyltransferase: Galt (105274613).

UDP-Xyl/L-Ara biosynthesis, UDP-Glc => UDP-Xyl => UDP-L-Ala (module M00997, partly present):
1. UDP-glucose => UDP-glucuronate. UDP-glucose + H2O + 2 NAD+ <=> UDP-glucuronate + 2 NADH + 2 H+ (R00286, EC 1.1.1.22). Catalysed by UDPglucose 6-dehydrogenase: sgl (105287970).
2. UDP-glucuronate => UDP-D-xylose. UDP-glucuronate <=> UDP-D-xylose + CO2 (R01384, EC 4.1.1.35). Catalysed by UDP-glucuronate decarboxylase: 105288156, Uxs (113562918).
3. UDP-D-xylose <=> UDP-L-arabinose. Reaction R01473. No gene is listed for this step.

Further reactions:
  N-Acetyl-alpha-D-galactosamine 1-phosphate <=> UDP-N-acetyl-D-galactosamine. UTP + N-Acetyl-alpha-D-galactosamine 1-phosphate <=> Diphosphate + UDP-N-acetyl-D-galactosamine (R10183, EC 2.7.7.83). Catalysed by UDP-N-acetylglucosamine/UDP-N-acetylgalactosamine diphosphorylase: mmy.
  N-Acetyl-D-glucosamine => N-Acetyl-D-glucosamine 6-phosphate. ATP + N-Acetyl-D-glucosamine <=> ADP + N-Acetyl-D-glucosamine 6-phosphate (R01201, EC 2.7.1.59). Catalysed by N-acetylglucosamine kinase: Nagk (105282797).
  D-Fructose 6-phosphate <=> D-Mannose 6-phosphate. D-Mannose 6-phosphate <=> D-Fructose 6-phosphate (R00772, EC 5.3.1.8). Catalysed by mannose-6-phosphate isomerase: Mpi (105278401).
  UDP-glucose <=> UDP-alpha-D-galactose (R00291, EC 5.1.3.2). Catalysed by UDP-glucose 4-epimerase: Gale (105283188), 105287393.
  D-Glucosamine 6-phosphate => D-Fructose 6-phosphate. D-Glucosamine 6-phosphate + H2O <=> D-Fructose 6-phosphate + Ammonia (R00765, EC 3.5.99.6). Catalysed by glucosamine-6-phosphate deaminase: Oscillin (105280079).
  UDP-N-acetyl-alpha-D-glucosamine => Chitin. UDP-N-acetyl-alpha-D-glucosamine + Chitin <=> UDP + Chitin (R02335, EC 2.4.1.16). Catalysed by chitin synthase: 105279720, kkv (105279913).
  Chitin => N-Acetyl-D-glucosamine. Chitin + H2O <=> N-Acetyl-D-glucosamine + Chitin (R01206, EC 3.2.1.14). Catalysed by chitinase: 105276117, 105278501, 105279198, Cht7 (105279339), 105279460, 105286647, 105287719.
  N-Acetyl-D-glucosamine 6-phosphate => D-Glucosamine 6-phosphate. N-Acetyl-D-glucosamine 6-phosphate + H2O <=> D-Glucosamine 6-phosphate + Acetate (R02059, EC 3.5.1.25). Catalysed by N-acetylglucosamine-6-phosphate deacetylase: 105275458.
  D-Glucosamine => D-Glucosamine 6-phosphate. ATP + D-Glucosamine <=> ADP + D-Glucosamine 6-phosphate (R01961, EC 2.7.1.1). Catalysed by hexokinase: 105275433, Hex-A.
  Chitin => Chitobiose. Chitin + H2O <=> Chitobiose + Chitin (R02334, EC 3.2.1.14). Catalysed by chitinase: 105276117, 105278501, 105279198, Cht7, 105279460, 105286647, 105287719.
  Chitobiose => N-Acetyl-D-glucosamine. Chitobiose + H2O <=> 2 N-Acetyl-D-glucosamine (R00022, EC 3.2.1.52). Catalysed by hexosaminidase: Hexo1 (105285380).
  alpha-D-Glucose 6-phosphate <=> beta-D-Fructose 6-phosphate (R02740, EC 5.3.1.9). Catalysed by glucose-6-phosphate isomerase: Pgi (105286007).
  alpha-D-Glucose 6-phosphate <=> D-Fructose 6-phosphate (R13199, EC 5.3.1.9). Catalysed by glucose-6-phosphate isomerase: Pgi.
  D-Fructose => D-Fructose 6-phosphate. ATP + D-Fructose <=> ADP + D-Fructose 6-phosphate (R00760, EC 2.7.1.1). Catalysed by hexokinase: 105275433, Hex-A.
  N-Acetyl-D-galactosamine => N-Acetyl-alpha-D-galactosamine 1-phosphate. N-Acetyl-D-galactosamine + ATP <=> N-Acetyl-alpha-D-galactosamine 1-phosphate + ADP (R08967, EC 2.7.1.157). Catalysed by N-acetylgalactosamine kinase: 105286760, 113562013.

Modules complete in this genome:
  UDP-Glc biosynthesis, Glc => UDP-Glc (M00549)
  UDP-Gal biosynthesis, Gal => UDP-Gal (M00554)
  UDP-GlcNAc biosynthesis, eukaryotes, Fru-6P => UDP-GlcNAc (M00892)
  UDP-GlcNAc biosynthesis, GlcNAc => UDP-GlcNAc (M01003)
  GDP-Man biosynthesis, Man => GDP-Man (M01015)
  GDP-Man biosynthesis, Fru-6P => GDP-Man (M01000)
